Organism: Lachnoanaerobaculum saburreum F0468. Proteins placed by automatic annotation (unreviewed entries).

Sub-pathway: L-threonine from L-aspartate
Step 1 of 5: aspartate kinase (EC 2.7.2.4). Genes: HMPREF9970_2995 (I0R5P8)
  L-aspartate + ATP = 4-phospho-L-aspartate + ADP [RHEA:23776]
Step 3 of 5: homoserine dehydrogenase (EC 1.1.1.3). Genes: HMPREF9970_2543 (I0R5H6)
  L-homoserine + NADP(+) = L-aspartate 4-semialdehyde + NADPH + H(+) [RHEA:15761]

Pathway: L-threonine biosynthesis (amino-acid biosynthesis) in Lachnoanaerobaculum saburreum F0468.
